7-cyano-7-deazaguanine biosynthesis in Helicobacter felis ATCC 49179

Class: Purine metabolism. Proteins placed by automatic annotation (unreviewed entries).

Member: 6-carboxytetrahydropterin synthase (EC 4.1.2.50). Genes: Hfelis_05120 (E7A9W8)
  7,8-dihydroneopterin 3'-triphosphate + H2O = 6-carboxy-5,6,7,8-tetrahydropterin + triphosphate + acetaldehyde + 2 H(+) [RHEA:27966]
Member: 7-carboxy-7-deazaguanine synthase (EC 4.3.99.3). Genes: queE (Hfelis_05110, E7A9W7)
  6-carboxy-5,6,7,8-tetrahydropterin + H(+) = 7-carboxy-7-carbaguanine + NH4(+) [RHEA:27974]
Member: 7-cyano-7-deazaguanine synthase (EC 6.3.4.20). Genes: queC (Hfelis_08870, E7AC02)
  7-carboxy-7-carbaguanine + NH4(+) + 2 ATP = 7-cyano-7-carbaguanine + 2 AMP + 2 diphosphate + 2 H(+) [RHEA:27982]
